GDP-alpha-D-mannose biosynthesis in Kosakonia quasisacchari

Class: Nucleotide-sugar biosynthesis. Proteins placed by automatic annotation (unreviewed entries).

Sub-pathway: GDP-alpha-D-mannose from alpha-D-mannose 1-phosphate (GTP route)
Step 1 of 1: mannose-1-phosphate guanylyltransferase (EC 2.7.7.13). Genes: E0L21_14155 (A0A4R0H2K8), E0L21_14060 (A0A4R0HAJ6)
  alpha-D-mannose 1-phosphate + GTP + H(+) = GDP-alpha-D-mannose + diphosphate [RHEA:15229]
